Pyruvate fermentation in Treponema vincentii F0403

Class: Fermentation. Proteins placed by automatic annotation (unreviewed entries).

Sub-pathway: formate from pyruvate
Step 1 of 1: formate C-acetyltransferase (EC 2.3.1.54). Genes: HMPREF1222_02070 (S3LAL9)
  formate + acetyl-CoA = pyruvate + CoA [RHEA:11844]
